Chorismate biosynthesis in Ureibacillus massiliensis 4400831 = CIP 108448 = CCUG 49529

Class: Metabolic intermediate biosynthesis. Proteins placed by automatic annotation (unreviewed entries).

Sub-pathway: chorismate from D-erythrose 4-phosphate and phosphoenolpyruvate
Step 2 of 7: 3-dehydroquinate synthase (EC 4.2.3.4). Genes: aroB (CD30_18235, A0A0A3IYJ8)
  7-phospho-2-dehydro-3-deoxy-D-arabino-heptonate = 3-dehydroquinate + phosphate [RHEA:21968]
Step 3 of 7: 3-dehydroquinate dehydratase (EC 4.2.1.10). Genes: aroQ (CD30_05390, A0A0A3J6X3)
  3-dehydroquinate = 3-dehydroshikimate + H2O [RHEA:21096]
Step 4 of 7: shikimate dehydrogenase (NADP(+)) (EC 1.1.1.25). Genes: aroE (CD30_10205, A0A0A3J148)
  shikimate + NADP(+) = 3-dehydroshikimate + NADPH + H(+) [RHEA:17737]
Step 5 of 7: shikimate kinase (EC 2.7.1.71). Genes: aroK (CD30_05445, A0A0A3J3J0)
  shikimate + ATP = 3-phosphoshikimate + ADP + H(+) [RHEA:13121]
Step 6 of 7: 3-phosphoshikimate 1-carboxyvinyltransferase (EC 2.5.1.19). Genes: aroA (CD30_18215, A0A0A3IUZ4)
  3-phosphoshikimate + phosphoenolpyruvate = 5-O-(1-carboxyvinyl)-3-phosphoshikimate + phosphate [RHEA:21256]
Step 7 of 7: chorismate synthase (EC 4.2.3.5). Genes: aroC (CD30_18240, A0A0A3IUZ8)
  5-O-(1-carboxyvinyl)-3-phosphoshikimate = chorismate + phosphate [RHEA:21020]
